Organism: Brassica oleracea
Source: MapMan bin assignment (PLAZA 5.0)

Genes assigned to this bin (4):
BolC4t22762H, BolSC66t61254H, BolC3t19219H, BolC4t28043H

MapMan bin: Cell wall organisation > hemicellulose > xyloglucan > modification and degradation > xyloglucan endotransglucosylase/hydrolase
Identifier: 21.2.1.2.6
Parent bin: Cell wall organisation > hemicellulose > xyloglucan > modification and degradation
